Glycerolipid metabolism - Spiribacter roseus
KEGG pathway sros00561
Organism: Spiribacter roseus (Prokaryotes > Bacteria > other Gammaproteobacteria > Spiribacter)
The steps and any description are KEGG's general ones. This genome's genes are matched to them by orthology.
Class: Metabolism > Lipid metabolism

[Reactions]
1-Acyl-sn-glycerol 3-phosphate => Phosphatidate. Phosphatidate + CoA <=> 1-Acyl-sn-glycerol 3-phosphate + Acyl-CoA (R02241, EC 2.3.1.51). Catalysed by 1-acyl-sn-glycerol-3-phosphate acyltransferase: BBH56_08690.
Glycerol => sn-Glycerol 3-phosphate. ATP + Glycerol <=> ADP + sn-Glycerol 3-phosphate (R00847, EC 2.7.1.30). Catalysed by glycerol kinase: BBH56_08085.
Acyl phosphate + sn-Glycerol 3-phosphate => 1-Acyl-sn-glycerol 3-phosphate. Acyl phosphate + sn-Glycerol 3-phosphate <=> 1-Acyl-sn-glycerol 3-phosphate + Orthophosphate (R12241, EC 2.3.1.275). Catalysed by acyl phosphate:glycerol-3-phosphate acyltransferase: BBH56_09135.
D-Glycerate => 2-Phospho-D-glycerate. D-Glycerate + ATP <=> 2-Phospho-D-glycerate + ADP (R08572, EC 2.7.1.165). Catalysed by glycerate 2-kinase: BBH56_04540.
Glycerol <=> D-Glyceraldehyde. Glycerol + NADP+ <=> D-Glyceraldehyde + NADPH + H+ (R01041, EC 1.1.1.2). Catalysed by alcohol dehydrogenase (NADP+): BBH56_04605.
Acyl-[acyl-carrier protein] => Acyl phosphate. Acyl-[acyl-carrier protein] + Orthophosphate <=> Acyl phosphate + Acyl-carrier protein (R12240, EC 2.3.1.274). Catalysed by phosphate acyltransferase: BBH56_03955.
